Chromatin organisation > nucleosome remodeling > SWI/SNF chromatin remodeling complexes > core modules > component SWI3
Triticum turgidum, MapMan bin assignment (PLAZA 5.0)

Identifier: 12.4.1.1.2
Parent bin: Chromatin organisation > nucleosome remodeling > SWI/SNF chromatin remodeling complexes > core modules

Genes assigned to this bin (10):
TRITD2Av1G205890, TRITD2Bv1G168960, TRITD4Av1G173000, TRITD4Av1G189970, TRITD4Bv1G016390, TRITD4Bv1G036670, TRITD5Av1G079080, TRITD5Bv1G068430, TRITD6Av1G069900, TRITD6Bv1G075220
